L-tryptophan biosynthesis in Halomonas icarae

Class: Amino-acid biosynthesis. Proteins placed by automatic annotation (unreviewed entries).

Sub-pathway: L-tryptophan from chorismate
Step 1 of 5: anthranilate synthase (EC 4.1.3.27). Genes: trpE (GRB80_07750, A0A7X5ALG5)
  chorismate + L-glutamine = anthranilate + pyruvate + L-glutamate + H(+) [RHEA:21732]
Step 2 of 5: anthranilate phosphoribosyltransferase (EC 2.4.2.18). Genes: trpD (GRB80_07740, A0A7X5AMC6)
  N-(5-phospho-beta-D-ribosyl)anthranilate + diphosphate = 5-phospho-alpha-D-ribose 1-diphosphate + anthranilate [RHEA:11768]
Step 3 of 5: phosphoribosylanthranilate isomerase (EC 5.3.1.24). Genes: trpF (GRB80_02065, A0A7X5AKG0)
  N-(5-phospho-beta-D-ribosyl)anthranilate = 1-(2-carboxyphenylamino)-1-deoxy-D-ribulose 5-phosphate [RHEA:21540]
Step 4 of 5: indole-3-glycerol-phosphate synthase (EC 4.1.1.48). Genes: trpC (GRB80_07735, A0A7X4W0B8)
  1-(2-carboxyphenylamino)-1-deoxy-D-ribulose 5-phosphate + H(+) = (1S,2R)-1-C-(indol-3-yl)glycerol 3-phosphate + CO2 + H2O [RHEA:23476]
Step 5 of 5: tryptophan synthase (EC 4.2.1.20). Genes: trpB (GRB80_02070, A0A7X5AJT4), trpA (GRB80_02075, A0A7X5ALF7), trpB (GRB80_08580, A0A7X5ALY7)
  (1S,2R)-1-C-(indol-3-yl)glycerol 3-phosphate + L-serine = D-glyceraldehyde 3-phosphate + L-tryptophan + H2O [RHEA:10532]
